Starch degradation in Vitis vinifera

Organism: Vitis vinifera. PlantSEED functional roles with their genes and reactions; genes were assigned by protein similarity to curated Arabidopsis enzymes.

Hexokinase (EC 2.7.1.1)
  genes: GSVIVT01031551001, GSVIVT01015297001, GSVIVT01016971001
  ATP + beta-D-Glucose <=> ADP + H+ + beta-D-Glucose 6-phosphate
  ATP + MANNOSE <=> ADP + H+ + D-mannose-6-phosphate
  ATP + alpha-D-Galactose <=> ADP + H+ + D-Galactose 1-phosphate
  ATP + alpha-D-Glucose <=> ADP + H+ + alpha-D-Glucose 6-phosphate
  ATP + beta-D-Fructose <=> ADP + H+ + beta-D-Fructose 6-phosphate
1,4-alpha-glucan phosphorylase (EC 2.4.1.1)
  genes: GSVIVT01012194001, GSVIVT01011504001, GSVIVT01021111001, GSVIVT01024804001
  Phosphate => Glucose-1-phosphate
Phosphoglucomutase (EC 5.4.2.2)
  genes: GSVIVT01011700001, GSVIVT01018452001
  Glucose-1-phosphate <=> alpha-D-Glucose 6-phosphate
Beta-amylase (EC 3.2.1.2)
  genes: GSVIVT01036911001, GSVIVT01014681001, GSVIVT01026922001, GSVIVT01013272001, GSVIVT01026920001, GSVIVT01030642001, GSVIVT01017808001, GSVIVT01001863001, GSVIVT01019605001
  H2O + CPD-13198 <=> Maltose + Amylopectin
  H2O => Maltose
  H2O => alpha-Maltose
  H2O + CPD-13198 <=> Maltose + Branched-Unphos-Amylopectin-Tails
Starch, water dikinase (EC 2.7.9.4)
  genes: GSVIVT01013806001
  H2O + ATP + Starch <=> Phosphate + AMP + 6-Phosphogluco-Amylopectins
Phosphoglucan, water dikinase (EC 2.7.9.5)
  genes: GSVIVT01031639001
  H2O + ATP + 6-Phosphogluco-Amylopectins <=> Phosphate + AMP + 6-Phosphoglc-3-Phosphoglc-Amylopectins
4-alpha-glucanotransferase (amylomaltase) (EC 2.4.1.25)
  genes: GSVIVT01025810001, GSVIVT01022223001
  alpha-D-Glucose + Long-linear-glucans <=> 2 Short-glucans
  D-Glucose => Amylotriose
Alpha-amylase (EC 3.2.1.1)
  genes: GSVIVT01031740001, GSVIVT01031746001, GSVIVT01031742001, GSVIVT01020069001
  H2O + Long-linear-glucans <=> Short-glucans
  H2O + Starch <=> Large-branched-glucans
Starch debranching enzyme, pullulanase (EC 3.2.1.142)
  genes: GSVIVT01016183001
  H2O + Large-branched-glucans <=> Long-linear-glucans
Alpha-glucosidase (EC 3.2.1.20)
  genes: GSVIVT01036947001, GSVIVT01036945001, GSVIVT01022815001, GSVIVT01036946001
  H2O + alpha-Maltose <=> 2 alpha-D-Glucose
Phosphoglucan phosphatase DSP4/SEX4 (EC 3.1.3.-)
  genes: GSVIVT01005023001
  H2O + 6-Phosphogluco-Amylopectins <=> Phosphate + CPD-13198
Starch debranching enzyme, isoamylase (EC 3.2.1.68)
  genes: GSVIVT01035168001, GSVIVT01009087001
  H2O + Branched-Unphos-Amylopectin-Tails <=> Amylopectin + Linear-Malto-Oligosaccharides

Class: Carbohydrates

MetaCyc pathways covered: starch degradation II